L-ascorbate biosynthesis in Nocardioides albus

Class: Cofactor biosynthesis. Proteins placed by automatic annotation (unreviewed entries).

Other members. Genes: FHS12_005216 (A0A7W5AA85)
